Cytokinins-O-glucoside biosynthesis

Organism: Triticum spelta subsp. spelta
Source: Plant Reactome R-TSP-1119473; GO: cytokinin biosynthetic process (GO:0009691)

Inferred computationally, by protein orthology, from the curated rice pathway; names of forms and residue numbers follow that pathway's proteins.

Parent pathway: Hormone signaling, transport, and metabolism

Steps (the source gives no order):

1. trans-zeatin+UDP-D-glucose->trans-zeatin-O-glucoside+UDP
Equation: trans-zeatin + UDP-Glc -> trans-zeatin-O-glucoside + UDP
Takes place in: cytosol
Enzyme or catalyst: Trans-zeatin O-beta-D-glucosyltransferase, trans-zeatin O-beta-D-glucosyltransferase activity (EC 2.4.1.203)
Where:
  UDP-Glc = UDP-alpha-D-glucose(2-)
  Trans-zeatin O-beta-D-glucosyltransferase = any of Homologues of UDP-glucoronosyl and UDP-glucosyl transferase (LOC_OS02G11640.1), Homologues of UDP-glucoronosyl and UDP-glucosyl transferase domain containing protein (LOC_OS07G13770.1), Homologues of cytokinin-N-glucosyltransferase (LOC_OS07G13800.1), Homologues of cytokinin-N-glucosyltransferase 1 (LOC_OS03G60960.1), Homologues of cytokinin-N-glucosyltransferase 1 (LOC_OS07G13634.1), Homologues of cytokinin-N-glucosyltransferase 1 (LOC_OS07G13810.1), Homologues of cytokinin-N-glucosyltransferase 1 (LOC_OS11G25454.1), Homologues of cytokinin-O-glucosyltransferase 2 (LOC_OS02G28900.1), Homologues of cytokinin-O-glucosyltransferase 2 (LOC_OS02G36840.1), Homologues of cytokinin-O-glucosyltransferase 2 (LOC_OS02G51930.1), Homologues of cytokinin-O-glucosyltransferase 2 (LOC_OS04G25370.1), Homologues of cytokinin-O-glucosyltransferase 2 (LOC_OS04G25490.1), Homologues of cytokinin-O-glucosyltransferase 2 (LOC_OS04G25800.1), Homologues of cytokinin-O-glucosyltransferase 2 (LOC_OS04G37820.1), Homologues of flavonol-3-O-glycoside-7-O-glucosyltransferase 1 (LOC_OS01G08090.1)
  Homologues of UDP-glucoronosyl and UDP-glucosyl transferase (LOC_OS02G11640.1) = any of TraesTSP4B01G005300, TraesTSP4D01G004200, TraesTSP4A01G321300, TraesTSP4B01G005500, TraesTSP2D01G011300, TraesTSP4B01G005400, TraesTSP4B01G005600, TraesTSP4A01G321400, TraesTSP4D01G004100, TraesTSP2B01G015700
  Homologues of UDP-glucoronosyl and UDP-glucosyl transferase domain containing protein (LOC_OS07G13770.1) = any of TraesTSP7A01G516300, TraesTSP4A01G254700, TraesTSP4D01G072800, TraesTSP4B01G074300
  Homologues of cytokinin-N-glucosyltransferase (LOC_OS07G13800.1) = any of TraesTSP2B01G194600, TraesTSP3B01G550100, TraesTSP2D01G178800, TraesTSP3A01G496300, TraesTSP3D01G499400
  Homologues of cytokinin-N-glucosyltransferase 1 (LOC_OS03G60960.1) = any of TraesTSP5B01G545000, TraesTSP5A01G513700, TraesTSP5D01G543000
  Homologues of cytokinin-N-glucosyltransferase 1 (LOC_OS07G13634.1) = any of TraesTSP3D01G561000, TraesTSP3A01G547600, TraesTSP3B01G626700, TraesTSP3A01G549300, TraesTSP3A01G549600, TraesTSP3A01G549100, TraesTSP3D01G561300, TraesTSP3D01G561800, TraesTSP3A01G547400, TraesTSP3B01G626500
  Homologues of cytokinin-N-glucosyltransferase 1 (LOC_OS07G13810.1) = any of TraesTSP5A01G029800, TraesTSP5D01G040300
  Homologues of cytokinin-N-glucosyltransferase 1 (LOC_OS11G25454.1) = any of TraesTSP7A01G534000, TraesTSP7A01G533900, TraesTSP7D01G528400, TraesTSP7B01G430700, TraesTSP7B01G430600, TraesTSP7D01G528200
  Homologues of cytokinin-O-glucosyltransferase 2 (LOC_OS02G28900.1) = any of TraesTSP5D01G280500, TraesTSP5B01G272900, TraesTSP5D01G280800, TraesTSP5A01G264700, TraesTSP5A01G337100, TraesTSP5B01G272700
  Homologues of cytokinin-O-glucosyltransferase 2 (LOC_OS02G36840.1) = any of TraesTSP4A01G504700, TraesTSP7A01G021100, TraesTSP5A01G335200, TraesTSP5B01G345600, TraesTSP5D01G349600
  Homologues of cytokinin-O-glucosyltransferase 2 (LOC_OS02G51930.1) = any of TraesTSP6A01G299900, TraesTSP6D01G345000, TraesTSP6B01G389300, TraesTSP3D01G117900, TraesTSP3B01G139600, TraesTSP6D01G315100, TraesTSP3A01G108500, TraesTSP6D01G096900, TraesTSP6D01G344900, TraesTSP6D01G329900, TraesTSP6A01G314500, TraesTSP3D01G117800, TraesTSP6B01G373200, TraesTSP6B01G373100, TraesTSP6D01G330000, TraesTSP6A01G300000
  Homologues of cytokinin-O-glucosyltransferase 2 (LOC_OS04G25370.1) = any of TraesTSP6A01G351500, TraesTSP6B01G431800, TraesTSP6D01G371800
  Homologues of cytokinin-O-glucosyltransferase 2 (LOC_OS04G25490.1) = any of TraesTSP7D01G058800, TraesTSP7A01G057600, TraesTSP7D01G058700, TraesTSP4A01G463400, TraesTSP4A01G462900, TraesTSP2A01G296800, TraesTSP2D01G302100, TraesTSP7A01G059100, TraesTSP4A01G463600, TraesTSP2A01G296700, TraesTSP4A01G463500, TraesTSP4A01G463000, TraesTSP7D01G057900, TraesTSP7A01G057100, TraesTSP7D01G060000, TraesTSP7A01G057400
  Homologues of cytokinin-O-glucosyltransferase 2 (LOC_OS04G25800.1) = any of TraesTSP1A01G232000, TraesTSP1D01G235400, TraesTSP1B01G235300
  Homologues of cytokinin-O-glucosyltransferase 2 (LOC_OS04G37820.1) = any of TraesTSP2D01G347300, TraesTSP2A01G345000, TraesTSP2B01G369300
  Homologues of flavonol-3-O-glycoside-7-O-glucosyltransferase 1 (LOC_OS01G08090.1) = any of TraesTSP3B01G167100, TraesTSP3D01G144000, TraesTSP3D01G143600, TraesTSP3A01G135700, TraesTSP3D01G144100, TraesTSP3B01G167800, TraesTSP3B01G166800, TraesTSP3D01G144400, TraesTSP3B01G167300, TraesTSP3D01G143400, TraesTSP3A01G134800, TraesTSP3D01G143900, TraesTSP3B01G167200, TraesTSP3A01G136200, TraesTSP3B01G167000, TraesTSP3A01G135200, TraesTSP3A01G135500

2. dihydrozeatin+UDP-D-glucose->dihydrozeatin-O-glucoside+UDP
Equation: dihydrozeatin + UDP-Glc -> dihydrozeatin-O-glucoside + UDP
Takes place in: cytosol
Enzyme or catalyst: Trans-zeatin O-beta-D-glucosyltransferase, glycosyltransferase activity (EC 2.4)

3. cis-zeatin+UDP-D-glucose->cis-zeatin-O-glucoside+UDP
Equation: cis-zeatin + UDP-Glc -> cis-zeatin-O-glucoside + UDP
Takes place in: cytosol
Enzyme or catalyst: Cis-zeatin O-beta-D-glucosyltransferase, cis-zeatin O-beta-D-glucosyltransferase activity (EC 2.4.1.215)
Where:
  Cis-zeatin O-beta-D-glucosyltransferase = any of Homologues of UDP-glucoronosyl and UDP-glucosyl transferase (LOC_OS02G11640.1), Homologues of cytokinin-N-glucosyltransferase 1 (LOC_OS03G60960.1), Homologues of cytokinin-N-glucosyltransferase 1 (LOC_OS11G25454.1), Homologues of cytokinin-O-glucosyltransferase 2 (LOC_OS02G28900.1), Homologues of cytokinin-O-glucosyltransferase 2 (LOC_OS02G36840.1), Homologues of cytokinin-O-glucosyltransferase 2 (LOC_OS02G51930.1), Homologues of cytokinin-O-glucosyltransferase 2 (LOC_OS04G25370.1), Homologues of cytokinin-O-glucosyltransferase 2 (LOC_OS04G25490.1), Homologues of cytokinin-O-glucosyltransferase 2 (LOC_OS04G25800.1), Homologues of cytokinin-O-glucosyltransferase 2 (LOC_OS04G37820.1), Homologues of flavonol-3-O-glycoside-7-O-glucosyltransferase 1 (LOC_OS01G08090.1)

4. dihydrozeatin-9-N-glucoside+UDP-D-glucose->dihydrozeatin-9-N-glucoside-O-glucoside+UDP
Equation: dihydrozeatin-9-N-glucoside + UDP-Glc -> dihydrozeatin-9-N-glucoside-O-glucoside + UDP
Takes place in: cytosol
Enzyme or catalyst: Trans-zeatin O-beta-D-glucosyltransferase, glycosyltransferase activity (EC 2.4)
Where:
  dihydrozeatin-9-N-glucoside = 9-(alpha-D-glucosyl)dihydrozeatin

Members (109): TraesTSP1A01G232000, TraesTSP1B01G235300, TraesTSP1D01G235400, TraesTSP2A01G296700, TraesTSP2A01G296800, TraesTSP2A01G345000, TraesTSP2B01G015700, TraesTSP2B01G194600, TraesTSP2B01G369300, TraesTSP2D01G011300, TraesTSP2D01G178800, TraesTSP2D01G302100, TraesTSP2D01G347300, TraesTSP3A01G108500, TraesTSP3A01G134800, TraesTSP3A01G135200, TraesTSP3A01G135500, TraesTSP3A01G135700, TraesTSP3A01G136200, TraesTSP3A01G496300, TraesTSP3A01G547400, TraesTSP3A01G547600, TraesTSP3A01G549100, TraesTSP3A01G549300, TraesTSP3A01G549600, TraesTSP3B01G139600, TraesTSP3B01G166800, TraesTSP3B01G167000, TraesTSP3B01G167100, TraesTSP3B01G167200, TraesTSP3B01G167300, TraesTSP3B01G167800, TraesTSP3B01G550100, TraesTSP3B01G626500, TraesTSP3B01G626700, TraesTSP3D01G117800, TraesTSP3D01G117900, TraesTSP3D01G143400, TraesTSP3D01G143600, TraesTSP3D01G143900, TraesTSP3D01G144000, TraesTSP3D01G144100, TraesTSP3D01G144400, TraesTSP3D01G499400, TraesTSP3D01G561000, TraesTSP3D01G561300, TraesTSP3D01G561800, TraesTSP4A01G254700, TraesTSP4A01G321300, TraesTSP4A01G321400, TraesTSP4A01G462900, TraesTSP4A01G463000, TraesTSP4A01G463400, TraesTSP4A01G463500, TraesTSP4A01G463600, TraesTSP4A01G504700, TraesTSP4B01G005300, TraesTSP4B01G005400, TraesTSP4B01G005500, TraesTSP4B01G005600, TraesTSP4B01G074300, TraesTSP4D01G004100, TraesTSP4D01G004200, TraesTSP4D01G072800, TraesTSP5A01G029800, TraesTSP5A01G264700, TraesTSP5A01G335200, TraesTSP5A01G337100, TraesTSP5A01G513700, TraesTSP5B01G272700, TraesTSP5B01G272900, TraesTSP5B01G345600, TraesTSP5B01G545000, TraesTSP5D01G040300, TraesTSP5D01G280500, TraesTSP5D01G280800, TraesTSP5D01G349600, TraesTSP5D01G543000, TraesTSP6A01G299900, TraesTSP6A01G300000, TraesTSP6A01G314500, TraesTSP6A01G351500, TraesTSP6B01G373100, TraesTSP6B01G373200, TraesTSP6B01G389300, TraesTSP6B01G431800, TraesTSP6D01G096900, TraesTSP6D01G315100, TraesTSP6D01G329900, TraesTSP6D01G330000, TraesTSP6D01G344900, TraesTSP6D01G345000, TraesTSP6D01G371800, TraesTSP7A01G021100, TraesTSP7A01G057100, TraesTSP7A01G057400, TraesTSP7A01G057600, TraesTSP7A01G059100, TraesTSP7A01G516300, TraesTSP7A01G533900, TraesTSP7A01G534000, TraesTSP7B01G430600, TraesTSP7B01G430700, TraesTSP7D01G057900, TraesTSP7D01G058700, TraesTSP7D01G058800, TraesTSP7D01G060000, TraesTSP7D01G528200, TraesTSP7D01G528400